Organism: Vibrio thalassae. Proteins placed by automatic annotation (unreviewed entries).

Sub-pathway: UMP from uridine
Step 1 of 1: uridine/cytidine kinase (EC 2.7.1.48). Genes: udk (VTH8203_04317, A0A240EPV3)
  uridine + ATP = UMP + ADP + H(+) [RHEA:16825]
  cytidine + ATP = CMP + ADP + H(+) [RHEA:24674]

Sub-pathway: uracil from uridine (phosphorylase route)
Step 1 of 1: uridine phosphorylase (EC 2.4.2.3); pyrimidine-nucleoside phosphorylase (EC 2.4.2.2). Genes: udp (VTH8203_00911, A0A240EH82)
  uridine + phosphate = alpha-D-ribose 1-phosphate + uracil [RHEA:24388]

Sub-pathway: UMP from uracil
Step 1 of 1: uracil phosphoribosyltransferase (EC 2.4.2.9). Genes: upp (VTH8203_04087, A0A240ENZ7)
  UMP + diphosphate = 5-phospho-alpha-D-ribose 1-diphosphate + uracil [RHEA:13017]

Pathway: UMP biosynthesis via salvage pathway (pyrimidine metabolism) in Vibrio thalassae.
